Organism: Hansenula ciferrii. Proteins placed by automatic annotation (unreviewed entries).

Sub-pathway: isopentenyl diphosphate from (R)-mevalonate
Step 1 of 3: mevalonate kinase (EC 2.7.1.36). Genes: BN7_582 (K0K890)
  (R)-mevalonate + ATP = (R)-5-phosphomevalonate + ADP + H(+) [RHEA:17065]
Step 2 of 3: phosphomevalonate kinase (EC 2.7.4.2). Genes: BN7_263 (K0KH85)
  (R)-5-phosphomevalonate + ATP = (R)-5-diphosphomevalonate + ADP [RHEA:16341]
Step 3 of 3: diphosphomevalonate decarboxylase (EC 4.1.1.33). Genes: MVD (BN7_1921, K0KHA0)
  (R)-5-diphosphomevalonate + ATP = isopentenyl diphosphate + ADP + CO2 + phosphate [RHEA:23732]

Pathway: isopentenyl diphosphate biosynthesis via mevalonate pathway (isoprenoid biosynthesis) in Hansenula ciferrii.
